Ligases: forming phosphoric ester bonds (EC 6.5) in the metabolic network rhea_HALSA of Halobacterium salinarum (strain ATCC 700922 / JCM 11081 / NRC-1) (Halobacterium halobium)

- RNA 3'-terminal-phosphate cyclase (ATP): a 3'-end 3'-phospho-ribonucleotide-RNA + ATP <=> a 3'-end 2',3'-cyclophospho-ribonucleotide-RNA + diphosphate + AMP [generic compartment 1]. Genes: rtcA. EC 6.5.1.4
